A KEGG organism pathway
Organism: Glarea lozoyensis (Eukaryotes > Fungi > Ascomycetes > Leotiomycetes)
Projected from a reference pathway through KEGG orthologs, so not all of it need apply to this organism.

Reaction sequence 1
Step 1: Propanoyl-CoA <=> Propenoyl-CoA. Propanoyl-CoA + Oxygen <=> Propenoyl-CoA + Hydrogen peroxide (R12356, EC 1.3.3.6). Catalysed by acyl-CoA oxidase: GLAREA_00676.
Step 2: Propenoyl-CoA <=> 3-Hydroxypropionyl-CoA. 3-Hydroxypropionyl-CoA <=> Propenoyl-CoA + H2O (R03045, EC 4.2.1.17, 4.2.1.-). Catalysed by enoyl-CoA hydratase: GLAREA_12945; multifunctional beta-oxidation protein: GLAREA_12633.
Step 3: 3-Hydroxypropionyl-CoA => 3-Hydroxypropanoate. 3-Hydroxypropanoate + CoA <=> 3-Hydroxypropionyl-CoA + H2O (R03158, EC 3.1.2.4). Catalysed by 3-hydroxyisobutyryl-CoA hydrolase: GLAREA_06182.
Step 4: 3-Hydroxypropanoate <=> 3-Oxopropanoate. 3-Hydroxypropanoate + NAD+ <=> 3-Oxopropanoate + NADH + H+ (R01608, EC 1.1.1.59). Catalysed by 3-hydroxyisobutyrate/3-hydroxypropionate dehydrogenase: GLAREA_01875.
Step 5: 3-Oxopropanoate => Acetyl-CoA. 3-Oxopropanoate + CoA + NAD+ <=> Acetyl-CoA + CO2 + NADH + H+ (R00705, EC 1.2.1.18, 1.2.1.27). Catalysed by malonate-semialdehyde dehydrogenase (acetylating) / methylmalonate-semialdehyde dehydrogenase: GLAREA_00365. Alternatively: 3-Oxopropanoate + CoA + NADP+ <=> Acetyl-CoA + CO2 + NADPH + H+ (R00706, EC 1.2.1.18). Catalysed by malonate-semialdehyde dehydrogenase (acetylating) / methylmalonate-semialdehyde dehydrogenase: GLAREA_00365.

Further reactions
* Oxaloacetate + Propanoyl-CoA <=> 2-Methylcitrate. 2-Methylcitrate + CoA <=> Propanoyl-CoA + Oxaloacetate + H2O (R00931, EC 2.3.3.5). Catalysed by 2-methylcitrate synthase: GLAREA_01577.
* 2-Methylcitrate => (Z)-But-2-ene-1,2,3-tricarboxylate. 2-Methylcitrate <=> (Z)-But-2-ene-1,2,3-tricarboxylate + H2O (R04424, EC 4.2.1.79). Catalysed by 2-methylcitrate dehydratase: GLAREA_02483.
* (2S,3R)-3-Hydroxybutane-1,2,3-tricarboxylate <=> Succinate. (2S,3R)-3-Hydroxybutane-1,2,3-tricarboxylate <=> Pyruvate + Succinate (R00409, EC 4.1.3.30). Catalysed by isocitrate/methylisocitrate lyase: GLAREA_01576, GLAREA_09662, GLAREA_09995.
* Propanoyl-CoA <=> Propionyladenylate. Propionyladenylate + CoA <=> AMP + Propanoyl-CoA (R00926, EC 6.2.1.1, 6.2.1.17). Catalysed by acetyl-CoA synthetase: GLAREA_03609; propionyl-CoA synthetase: GLAREA_10553.
* Propionyladenylate <=> Propanoate. ATP + Propanoate <=> Diphosphate + Propionyladenylate (R01354, EC 6.2.1.1, 6.2.1.17). Catalysed by acetyl-CoA synthetase: GLAREA_03609; propionyl-CoA synthetase: GLAREA_10553.
* Thiamin diphosphate + 2-Oxobutanoate => 2-(alpha-Hydroxypropyl)thiamine diphosphate. 2-Oxobutanoate + Thiamin diphosphate <=> 2-(alpha-Hydroxypropyl)thiamine diphosphate + CO2 (R10996, EC 1.2.4.4). Catalysed by 2-oxoisovalerate dehydrogenase E1 component subunit alpha: GLAREA_02572; 2-oxoisovalerate dehydrogenase E1 component subunit beta: GLAREA_01501.
* 2-(alpha-Hydroxypropyl)thiamine diphosphate + Enzyme N6-(lipoyl)lysine <=> Enzyme N6-(S-propyldihydrolipoyl)lysine + Thiamin diphosphate (R10997, EC 1.2.4.4). Catalysed by 2-oxoisovalerate dehydrogenase E1 component subunit alpha: GLAREA_02572; 2-oxoisovalerate dehydrogenase E1 component subunit beta: GLAREA_01501.
* Enzyme N6-(S-propyldihydrolipoyl)lysine => Enzyme N6-(dihydrolipoyl)lysine + Propanoyl-CoA. Propanoyl-CoA + Enzyme N6-(dihydrolipoyl)lysine <=> CoA + Enzyme N6-(S-propyldihydrolipoyl)lysine (R10998, EC 2.3.1.168). Catalysed by 2-oxoisovalerate dehydrogenase E2 component (dihydrolipoyl transacylase): GLAREA_12336.
* Enzyme N6-(dihydrolipoyl)lysine => Enzyme N6-(lipoyl)lysine. Enzyme N6-(dihydrolipoyl)lysine + NAD+ <=> Enzyme N6-(lipoyl)lysine + NADH + H+ (R07618, EC 1.8.1.4). Catalysed by dihydrolipoyl dehydrogenase: GLAREA_12425.
* Propanoate <=> Propanoyl phosphate. ATP + Propanoate <=> ADP + Propanoyl phosphate (R01353, EC 2.7.2.1). Catalysed by acetate kinase: GLAREA_11248.
* beta-Alanine <=> 3-Oxopropanoate. beta-Alanine + 2-Oxoglutarate <=> 3-Oxopropanoate + L-Glutamate (R00908, EC 2.6.1.19). Catalysed by 4-aminobutyrate aminotransferase / (S)-3-amino-2-methylpropionate transaminase: GLAREA_11153.
* Acetyl-CoA => Malonyl-CoA. ATP + Acetyl-CoA + HCO3- <=> ADP + Orthophosphate + Malonyl-CoA (R00742, EC 6.4.1.2). Catalysed by acetyl-CoA carboxylase / biotin carboxylase 1: GLAREA_06013.
* (S)-Methylmalonate semialdehyde => Propanoyl-CoA. (S)-Methylmalonate semialdehyde + CoA + NAD+ <=> Propanoyl-CoA + CO2 + NADH + H+ (R00935, EC 1.2.1.27). Catalysed by malonate-semialdehyde dehydrogenase (acetylating) / methylmalonate-semialdehyde dehydrogenase: GLAREA_00365.
* Succinate <=> Succinyl-CoA. GTP + Succinate + CoA <=> GDP + Orthophosphate + Succinyl-CoA (R00432, EC 6.2.1.4). Catalysed by succinyl-CoA synthetase alpha subunit: GLAREA_01791, GLAREA_02795; succinyl-CoA synthetase beta subunit: GLAREA_03068.

The pathway described above: Propanoate metabolism - Glarea lozoyensis
KEGG pathway glz00640
Class: Metabolism > Carbohydrate metabolism

Modules complete in this genome
* Malonate semialdehyde pathway, propanoyl-CoA => acetyl-CoA (M00013)
